Glycine cleavage in Acetivibrio thermocellus ATCC 27405

Genome GCF_000015865.1 (Clostridia); 1 of 5 orthologous groups present.

- Lpd, Dihydrolipoyl dehydrogenase (COG1249; EC 1.8.1.4): CTHE_RS15610 (WP_003514919.1, 645 aa)
  N(6)-[(R)-dihydrolipoyl]-L-lysyl-[protein] + NAD(+) = N(6)-[(R)-lipoyl]-L-lysyl-[protein] + NADH + H(+)
Not found in this genome: GcvP1 (COG0403), GcvP2 (COG1003), GcvT (COG0404), GcvH (COG0509)
